Organism: Geospiza fortis. Proteins placed by automatic annotation (unreviewed entries).

Other members. Genes: ELP2 (A0A6I9Z671), ELP4 (A0A6I9Z7U7), URM1 (A0A8N5ELU8), ELP1 (A0A8N5EXN6), ELP6 (A0A8N5F174), LOC115949333 (A0A8N5F292)

Pathway: 5-methoxycarbonylmethyl-2-thiouridine-tRNA biosynthesis (trna modification) in Geospiza fortis.
